# Aminoacyl-tRNA biosynthesis - Sulfuricurvum kujiense
KEGG pathway sku00970
Organism: Sulfuricurvum kujiense (Prokaryotes > Bacteria > Campylobacterota > Sulfuricurvum)
Projected from a reference pathway through KEGG orthologs, so not all of it need apply to this organism.
Only part of this genome's gene assignments is listed here.
Class: Genetic Information Processing > Translation

Reactions:
- L-Tyrosine => L-Tyrosyl-tRNA(Tyr). ATP + L-Tyrosine + tRNA(Tyr) <=> AMP + Diphosphate + L-Tyrosyl-tRNA(Tyr) (R02918, EC 6.1.1.1). Catalysed by tyrosyl-tRNA synthetase: Sulku_1852.
- L-Alanine => L-Alanyl-tRNA. ATP + L-Alanine + tRNA(Ala) <=> AMP + Diphosphate + L-Alanyl-tRNA (R03038, EC 6.1.1.7). Catalysed by alanyl-tRNA synthetase: Sulku_2228.
- L-Arginine => L-Arginyl-tRNA(Arg). ATP + L-Arginine + tRNA(Arg) <=> AMP + Diphosphate + L-Arginyl-tRNA(Arg) (R03646, EC 6.1.1.19). Catalysed by arginyl-tRNA synthetase: Sulku_0243.
- L-Asparaginyl-tRNA(Asn) => L-Aspartyl-tRNA(Asn). L-Asparaginyl-tRNA(Asn) + L-Glutamate + Orthophosphate + ADP <=> L-Aspartyl-tRNA(Asn) + L-Glutamine + ATP + H2O (R04212, EC 6.3.5.6). Catalysed by aspartyl-tRNA(Asn)/glutamyl-tRNA(Gln) amidotransferase subunit A: Sulku_0788; aspartyl-tRNA(Asn)/glutamyl-tRNA(Gln) amidotransferase subunit B: Sulku_0822; aspartyl-tRNA(Asn)/glutamyl-tRNA(Gln) amidotransferase subunit C: Sulku_1172.
- L-Cysteine => L-Cysteinyl-tRNA(Cys). ATP + L-Cysteine + tRNA(Cys) <=> AMP + Diphosphate + L-Cysteinyl-tRNA(Cys) (R03650, EC 6.1.1.16). Catalysed by cysteinyl-tRNA synthetase: Sulku_0937.
- L-Glutamine => Glutaminyl-tRNA. ATP + L-Glutamine + tRNA(Gln) <=> AMP + Diphosphate + Glutaminyl-tRNA (R03652, EC 6.1.1.18). Catalysed by glutaminyl-tRNA synthetase: Sulku_1517.
- Glutaminyl-tRNA => L-Glutamyl-tRNA(Gln). Glutaminyl-tRNA + L-Glutamate + Orthophosphate + ADP <=> L-Glutamyl-tRNA(Gln) + L-Glutamine + ATP + H2O (R03905, EC 6.3.5.7). Catalysed by aspartyl-tRNA(Asn)/glutamyl-tRNA(Gln) amidotransferase subunit A: Sulku_0788; aspartyl-tRNA(Asn)/glutamyl-tRNA(Gln) amidotransferase subunit B: Sulku_0822; aspartyl-tRNA(Asn)/glutamyl-tRNA(Gln) amidotransferase subunit C: Sulku_1172.
- Glycine => Glycyl-tRNA(Gly). ATP + Glycine + tRNA(Gly) <=> AMP + Diphosphate + Glycyl-tRNA(Gly) (R03654, EC 6.1.1.14). Catalysed by glycyl-tRNA synthetase alpha chain: Sulku_2199; glycyl-tRNA synthetase beta chain: Sulku_1366.
- L-Histidine => L-Histidyl-tRNA(His). ATP + L-Histidine + tRNA(His) <=> AMP + Diphosphate + L-Histidyl-tRNA(His) (R03655, EC 6.1.1.21). Catalysed by histidyl-tRNA synthetase: Sulku_1234, Sulku_2356.
- L-Isoleucine => L-Isoleucyl-tRNA(Ile). ATP + L-Isoleucine + tRNA(Ile) <=> AMP + Diphosphate + L-Isoleucyl-tRNA(Ile) (R03656, EC 6.1.1.5). Catalysed by isoleucyl-tRNA synthetase: Sulku_0786.
- L-Leucine => L-Leucyl-tRNA. ATP + L-Leucine + tRNA(Leu) <=> AMP + Diphosphate + L-Leucyl-tRNA (R03657, EC 6.1.1.4). Catalysed by leucyl-tRNA synthetase: Sulku_0518.
- L-Lysine => L-Lysyl-tRNA. ATP + L-Lysine + tRNA(Lys) <=> AMP + Diphosphate + L-Lysyl-tRNA (R03658, EC 6.1.1.6). Catalysed by lysyl-tRNA synthetase, class II: Sulku_1164.
- L-Methionine => L-Methionyl-tRNA. ATP + L-Methionine + tRNA(Met) <=> AMP + Diphosphate + L-Methionyl-tRNA (R03659, EC 6.1.1.10). Catalysed by methionyl-tRNA synthetase: Sulku_1415.
- L-Methionyl-tRNA + 10-Formyltetrahydrofolate <=> Tetrahydrofolate + N-Formylmethionyl-tRNA (R03940, EC 2.1.2.9). Catalysed by methionyl-tRNA formyltransferase: Sulku_0750.
- L-Phenylalanine => L-Phenylalanyl-tRNA(Phe). ATP + L-Phenylalanine + tRNA(Phe) <=> AMP + Diphosphate + L-Phenylalanyl-tRNA(Phe) (R03660, EC 6.1.1.20). Catalysed by phenylalanyl-tRNA synthetase alpha chain: Sulku_0880; phenylalanyl-tRNA synthetase beta chain: Sulku_0881.
- L-Proline => L-Prolyl-tRNA(Pro). ATP + L-Proline + tRNA(Pro) <=> AMP + Diphosphate + L-Prolyl-tRNA(Pro) (R03661, EC 6.1.1.15). Catalysed by prolyl-tRNA synthetase: Sulku_0870.
- L-Serine => L-Seryl-tRNA(Ser). ATP + L-Serine + tRNA(Ser) <=> AMP + Diphosphate + L-Seryl-tRNA(Ser) (R03662, EC 6.1.1.11). Catalysed by seryl-tRNA synthetase: Sulku_1889.
- L-Threonine => L-Threonyl-tRNA(Thr). ATP + L-Threonine + tRNA(Thr) <=> AMP + Diphosphate + L-Threonyl-tRNA(Thr) (R03663, EC 6.1.1.3). Catalysed by threonyl-tRNA synthetase: Ser-tRNA(Thr) (Sulku_0107).
- L-Tryptophan => L-Tryptophanyl-tRNA(Trp). ATP + L-Tryptophan + tRNA(Trp) <=> AMP + Diphosphate + L-Tryptophanyl-tRNA(Trp) (R03664, EC 6.1.1.2). Catalysed by tryptophanyl-tRNA synthetase: Sulku_2151.
- L-Valine => L-Valyl-tRNA(Val). ATP + L-Valine + tRNA(Val) <=> AMP + Diphosphate + L-Valyl-tRNA(Val) (R03665, EC 6.1.1.9). Catalysed by valyl-tRNA synthetase: Sulku_0712.
- L-Aspartate => L-Aspartyl-tRNA(Asp). tRNA(Asp) + L-Aspartate + ATP <=> L-Aspartyl-tRNA(Asp) + Diphosphate + AMP (R05577, EC 6.1.1.12). Catalysed by aspartyl-tRNA synthetase: Sulku_1002.
- L-Glutamate => L-Glutamyl-tRNA(Glu). tRNA(Glu) + L-Glutamate + ATP <=> L-Glutamyl-tRNA(Glu) + Diphosphate + AMP (R05578, EC 6.1.1.17). Catalysed by glutamyl-tRNA synthetase: Sulku_1406, Sulku_2368.
- L-Serine => L-Seryl-tRNA(Sec). ATP + L-Serine + tRNA(Sec) <=> AMP + Diphosphate + L-Seryl-tRNA(Sec) (R08218, EC 6.1.1.11). Catalysed by seryl-tRNA synthetase: Sulku_1889.

Other genes on the map:
- Sulku_R0055: tRNA-Cys [K14222]
- Sulku_R0047: tRNA-Gln [K14223]
- Sulku_R0025: tRNA-Glu [K14224]
- Sulku_R0027: tRNA-Leu [K14228]
- Sulku_R0012: tRNA-Phe [K14231]
